A KEGG organism pathway
Organism: Pseudomonas cichorii (Prokaryotes > Bacteria > other Gammaproteobacteria > Pseudomonas)
Derived from the reference map by orthology, which does not show that the pathway is active here.
Only part of this genome's gene assignments is listed here.

[Reactions]
  Cobalt-precorrin 4 => Cobalt-precorrin 5A. Cobalt-precorrin 4 + S-Adenosyl-L-methionine <=> Cobalt-precorrin 5A + S-Adenosyl-L-homocysteine (R05810, EC 2.1.1.271). Catalysed by precorrin-4/cobalt-precorrin-4 C11-methyltransferase: PCH70_22510.
  Cobalt-dihydro-precorrin 6 => Cobalt-precorrin 7. Cobalt-dihydro-precorrin 6 + S-Adenosyl-L-methionine <=> Cobalt-precorrin 7 + S-Adenosyl-L-homocysteine + CO2 (R07774, EC 2.1.1.196). Catalysed by precorrin-6B C5,15-methyltransferase / cobalt-precorrin-6B C5,C15-methyltransferase: PCH70_46880.
  Cobalt-precorrin 7 => Cobalt-precorrin 8. Cobalt-precorrin 7 + S-Adenosyl-L-methionine <=> Cobalt-precorrin 8 + S-Adenosyl-L-homocysteine (R07775, EC 2.1.1.289). Catalysed by precorrin-6B C5,15-methyltransferase / cobalt-precorrin-6B C5,C15-methyltransferase: PCH70_46880.
  Precorrin 4 => Precorrin 5. S-Adenosyl-L-methionine + Precorrin 4 <=> S-Adenosyl-L-homocysteine + Precorrin 5 (R05181, EC 2.1.1.133). Catalysed by precorrin-4/cobalt-precorrin-4 C11-methyltransferase: PCH70_22510.
  Precorrin 6Y => Precorrin 8X. 2 S-Adenosyl-L-methionine + Precorrin 6Y <=> 2 S-Adenosyl-L-homocysteine + Precorrin 8X + CO2 (R05149, EC 2.1.1.132). Catalysed by precorrin-6B C5,15-methyltransferase / cobalt-precorrin-6B C5,C15-methyltransferase: PCH70_46880.
  Adenosyl cobyrinate a,c diamide => Adenosyl cobyrinate hexaamide. Adenosyl cobyrinate a,c diamide + 4 L-Glutamine + 4 ATP + 4 H2O <=> Adenosyl cobyrinate hexaamide + 4 L-Glutamate + 4 Orthophosphate + 4 ADP (R05225, EC 6.3.5.10). Catalysed by adenosylcobyric acid synthase: PCH70_37900.
  N1-(5-Phospho-alpha-D-ribosyl)-5,6-dimethylbenzimidazole => alpha-Ribazole. N1-(5-Phospho-alpha-D-ribosyl)-5,6-dimethylbenzimidazole + H2O <=> alpha-Ribazole + Orthophosphate (R04594, EC 3.1.3.73). Catalysed by alpha-ribazole phosphatase: PCH70_37870.
  Fe2+ => Fe3+. Oxygen + 4 Fe2+ + 4 H+ <=> 4 Fe3+ + 2 H2O (R00078, EC 1.16.3.1). Catalysed by bacterioferritin: PCH70_39800, PCH70_47190.
  Heme => Heme O. Heme + H2O + trans,trans-Farnesyl diphosphate <=> Heme O + Diphosphate (R07411, EC 2.5.1.141). Catalysed by heme o synthase: PCH70_00520.
  Heme O => Heme A. Heme O + H2O + 2 Acceptor <=> Heme A + 2 Reduced acceptor (R07412, EC 1.17.99.9). Catalysed by heme a synthase: PCH70_00530.

The pathway described above: Porphyrin metabolism - Pseudomonas cichorii
KEGG pathway pci00860
Class: Metabolism > Metabolism of cofactors and vitamins

[Modules complete in this genome]
  Cobalamin biosynthesis, cobyrinate a,c-diamide => cobalamin (M00122)
